Organism: Limosilactobacillus reuteri subsp. reuteri. Proteins placed by automatic annotation (unreviewed entries).

Other members. Genes: Lreu_1054 (A5VKD9)

Pathway: dTDP-L-rhamnose biosynthesis (carbohydrate biosynthesis) in Limosilactobacillus reuteri subsp. reuteri.
